A KEGG organism pathway
Organism: Rubrivivax benzoatilyticus (Prokaryotes > Bacteria > Betaproteobacteria > Rubrivivax)
The steps and any description are KEGG's general ones. This genome's genes are matched to them by orthology.

Reaction sequence 1 (genes listed for only part of it):
(1) Nitrate <=> Nitrite. Reaction R00798. No gene is listed for this step.
(2) Nitrite => Nitric oxide. Nitric oxide + H2O + Ferricytochrome c <=> Nitrite + Ferrocytochrome c + H+ (R00783, EC 1.7.2.1). Catalysed by nitrite reductase (NO-forming) / hydroxylamine reductase: RBXJA2T_16137. Alternatively: Nitric oxide + H2O + Oxidized azurin <=> Nitrite + Reduced azurin + H+ (R00785, EC 1.7.2.1). Catalysed by nitrite reductase (NO-forming) / hydroxylamine reductase: RBXJA2T_16137.
(3) Nitric oxide => Nitrous oxide. 2 Nitric oxide + 2 Ferrocytochrome c + 2 H+ <=> Nitrous oxide + 2 Ferricytochrome c + H2O (R00294, EC 1.7.2.5). Catalysed by nitric oxide reductase subunit C: RBXJA2T_12062; nitric oxide reductase subunit B: RBXJA2T_12067.
(4) Nitrous oxide => Nitrogen. Reaction R02804. No gene is listed for this step.

Further reactions:
* Nitrogen => Ammonia. 16 ATP + Nitrogen + 8 Reduced ferredoxin + 8 H+ + 16 H2O <=> 16 Orthophosphate + 16 ADP + 8 Oxidized ferredoxin + 2 Ammonia + Hydrogen (R05185, EC 1.18.6.1). Catalysed by nitrogenase molybdenum-iron protein alpha chain: RBXJA2T_11463; nitrogenase iron protein NifH: nifH (RBXJA2T_11468); nitrogenase molybdenum-iron protein beta chain: RBXJA2T_11458.
* Carbamoyl phosphate => Carbamate. ATP + Carbamate <=> ADP + Carbamoyl phosphate (R01395, EC 2.7.2.2). Catalysed by carbamate kinase: RBXJA2T_15603.
* Ammonia => L-Glutamine. ATP + L-Glutamate + Ammonia <=> ADP + Orthophosphate + L-Glutamine (R00253, EC 6.3.1.2). Catalysed by glutamine synthetase: RBXJA2T_08605, RBXJA2T_08645.
* L-Glutamate <=> Ammonia. L-Glutamate + NAD+ + H2O <=> 2-Oxoglutarate + Ammonia + NADH + H+ (R00243, EC 1.4.1.3). Catalysed by glutamate dehydrogenase (NAD(P)+): RBXJA2T_05163.
* L-Glutamate <=> Ammonia. L-Glutamate + NADP+ + H2O <=> 2-Oxoglutarate + Ammonia + NADPH + H+ (R00248, EC 1.4.1.13, 1.4.1.3). Catalysed by glutamate dehydrogenase (NAD(P)+): RBXJA2T_05163; glutamate synthase (NADPH) large chain: RBXJA2T_01040; glutamate synthase (NADPH) small chain: gltD (RBXJA2T_01035).
* L-Glutamine => L-Glutamate. 2 L-Glutamate + NADP+ <=> L-Glutamine + 2-Oxoglutarate + NADPH + H+ (R00114, EC 1.4.1.13). Catalysed by glutamate synthase (NADPH) large chain: RBXJA2T_01040; glutamate synthase (NADPH) small chain: gltD.
* CO2 => HCO3-. HCO3- + H+ <=> CO2 + H2O (R10092, EC 4.2.1.1). Catalysed by carbonic anhydrase: RBXJA2T_02981; carbonic anhydrase: RBXJA2T_14326.
* Hydroxylamine => Ammonia. Ammonia + NAD+ + H2O <=> Hydroxylamine + NADH + H+ (R00143, EC 1.7.99.1). Catalysed by nitrite reductase (NO-forming) / hydroxylamine reductase: RBXJA2T_16137.
* 2-Nitropropane => Nitrite. Ethylnitronate + Oxygen + Reduced FMN <=> Acetaldehyde + Nitrite + FMN + H2O (R00025, EC 1.13.12.16). Catalysed by nitronate monooxygenase: RBXJA2T_08720, RBXJA2T_14506, RBXJA2T_19071.

Compounds on the reference map, across all species:
Oxygen; CO2; Ammonia; L-Glutamate; Formate; L-Glutamine; Nitrite; Carbamoyl phosphate; Hydroxylamine; Nitrate; HCO3-; Formamide; Nitric oxide; Nitrogen; Nitrile; Nitrous oxide; Cyanate; Carbamate; Hydrazine; Nitroalkane

The pathway described above: Nitrogen metabolism - Rubrivivax benzoatilyticus
KEGG pathway rbn00910
Class: Metabolism > Energy metabolism

The biological process of the nitrogen cycle is a complex interplay among different microorganisms catalyzing different reactions, where nitrogen is found in various oxidation states ranging from +5 in nitrate to -3 in ammonia. The core nitrogen cycle involves four reduction pathways and two oxidation pathways. Nitrogen fixation is the process of reducing atmospheric molecular nitrogen to ammonia, a biologically useful reduced form incorporated into amino acids and other vital compounds. The ability of fixing atmospheric nitrogen by the nitrogenase enzyme complex is present in restricted prokaryotes (diazotrophs). The other reduction pathways are assimilatory nitrate reduction and dissimilatory nitrate reduction both for conversion to ammonia, and denitrification. Denitrification is a respiration in which nitrate or nitrite is reduced as a terminal electron acceptor under low oxygen or anoxic conditions, producing gaseous nitrogen compounds (N2, NO and N2O) to the atmosphere. The two oxidation pathways are nitrification and anaerobic ammonium oxidation (anammox). Nitrification is the oxidation of ammonia (NH3) with oxygen into nitrite followed by the oxidation of nitrite into nitrate. The first step is performed by ammonia-oxidizing microorganisms (e.g., Nitrosomonas and Nitrosococcus) and the second step by nitrite-oxidizing microorganisms (e.g., Nitrobacter). Anammox is a biochemical process of oxidizing ammonium (NH4+) into dinitrogen gas (N2) using nitrite as an electron acceptor. It occurs in the anammoxosome, a membrane bound compartment inside the cytoplasm, of anammox bacteria (e.g., Planctomycetes).

Modules complete in this genome:
* Nitrogen fixation, nitrogen => ammonia (M00175)

Related pathways:
* Arginine biosynthesis; Alanine, aspartate and glutamate metabolism; Cyanoamino acid metabolism; Glyoxylate and dicarboxylate metabolism; Methane metabolism; Other carbon fixation pathways
